L-serine biosynthesis in Pigmentiphaga litoralis

Class: Amino-acid biosynthesis. Proteins placed by automatic annotation (unreviewed entries).

Sub-pathway: L-serine from 3-phospho-D-glycerate
Step 1 of 3: phosphoglycerate dehydrogenase (EC 1.1.1.95); 2-oxoglutarate reductase (EC 1.1.1.399). Genes: FHW18_005491 (A0A7Y9IZU3)
  (2R)-3-phosphoglycerate + NAD(+) = 3-phosphooxypyruvate + NADH + H(+) [RHEA:12641]
  (R)-2-hydroxyglutarate + NAD(+) = 2-oxoglutarate + NADH + H(+) [RHEA:49612]
Step 2 of 3: phosphoserine transaminase (EC 2.6.1.52). Genes: serC (FHW18_005317, A0A7Y9IZK7)
  O-phospho-L-serine + 2-oxoglutarate = 3-phosphooxypyruvate + L-glutamate [RHEA:14329]
  4-(phosphooxy)-L-threonine + 2-oxoglutarate = (R)-3-hydroxy-2-oxo-4-phosphooxybutanoate + L-glutamate [RHEA:16573]
Step 3 of 3: phosphoserine phosphatase (EC 3.1.3.3). Genes: FHW18_003632 (A0A7Y9LPQ1)
  O-phospho-L-serine + H2O = L-serine + phosphate [RHEA:21208]
  O-phospho-D-serine + H2O = D-serine + phosphate [RHEA:24873]
